Chorismate biosynthesis in Halalkalibacter krulwichiae

Class: Metabolic intermediate biosynthesis. Proteins placed by automatic annotation (unreviewed entries).

Sub-pathway: chorismate from D-erythrose 4-phosphate and phosphoenolpyruvate
Step 2 of 7: 3-dehydroquinate synthase (EC 4.2.3.4). Genes: aroB (BkAM31D_11005, A0A1X9MFL7)
  7-phospho-2-dehydro-3-deoxy-D-arabino-heptonate = 3-dehydroquinate + phosphate [RHEA:21968]
Step 3 of 7: 3-dehydroquinate dehydratase (EC 4.2.1.10). Genes: aroD (BkAM31D_15825, A0A1X9MCR9)
  3-dehydroquinate = 3-dehydroshikimate + H2O [RHEA:21096]
Step 4 of 7: shikimate dehydrogenase (NADP(+)) (EC 1.1.1.25); quinate/shikimate dehydrogenase [NAD(P)(+)] (EC 1.1.1.282); quinate/shikimate dehydrogenase (NAD(+)) (EC 1.1.1.24). Genes: aroE (BkAM31D_05150, A0A1X9M9K7)
  shikimate + NADP(+) = 3-dehydroshikimate + NADPH + H(+) [RHEA:17737]
  shikimate + NAD(+) = 3-dehydroshikimate + NADH + H(+) [RHEA:17741]
  L-quinate + NAD(+) = 3-dehydroquinate + NADH + H(+) [RHEA:22364]
Step 5 of 7: shikimate kinase (EC 2.7.1.71). Genes: aroK (BkAM31D_15845, A0A1X9MFA4)
  shikimate + ATP = 3-phosphoshikimate + ADP + H(+) [RHEA:13121]
Step 6 of 7: 3-phosphoshikimate 1-carboxyvinyltransferase (EC 2.5.1.19). Genes: aroA1 (BkAM31D_11055, A0A1X9MFM6)
  3-phosphoshikimate + phosphoenolpyruvate = 5-O-(1-carboxyvinyl)-3-phosphoshikimate + phosphate [RHEA:21256]
Step 7 of 7: chorismate synthase (EC 4.2.3.5). Genes: aroF_1 (BkAM31D_11000, A0A1X9MCJ7)
  5-O-(1-carboxyvinyl)-3-phosphoshikimate = chorismate + phosphate [RHEA:21020]
